EMBL GEMs Micromonospora cremea DSM 45599: Amino Acid Metabolism
Organism: Micromonospora cremea DSM 45599
4 reactions and 6 genes.
The model file names no subsystems; reactions are grouped by the subsystem or pathway that their identifiers have in BiGG, VMH, KEGG or MetaCyc, so a group may be only a fragment of its pathway.

1. L-alanine dehydrogenase, EC 1.4.1.1
   L-Alanine + H2O + Nicotinamide adenine dinucleotide → H+ + Nicotinamide adenine dinucleotide - reduced + Ammonium + Pyruvate  (cytosol)
   Genes: WP_074318651.1

2. Pyridoxal-5-phosphate synthase
   Glyceraldehyde 3-phosphate + L-Glutamine + Alpha-D-Ribose 5-phosphate → L-Glutamate + H+ + 3 H2O + Phosphate + Pyridoxal 5'-phosphate  (cytosol)
   Genes: WP_074318497.1 and WP_074318498.1

3. Ornithine transacetylase, EC 2.3.1.35
   N2-Acetyl-L-ornithine + L-Glutamate ⇌ N-Acetyl-L-glutamate + Ornithine  (cytosol)
   Genes: WP_074316728.1 or WP_074318599.1

4. PUTA3, EC 1.2.1.88
   L-Glutamate 5-semialdehyde + H2O + Nicotinamide adenine dinucleotide → L-Glutamate + 2 H+ + Nicotinamide adenine dinucleotide - reduced  (cytosol)
   Genes: WP_074314941.1